MapMan bin: Protein homeostasis > ubiquitin-proteasome system > membrane-associated protein degradation > ER-associated protein degradation (ERAD) > delivery to proteasome > ubiquitin shuttling factor (DDI1)
Species: Ananas comosus
Database: MapMan bin assignment (PLAZA 5.0)
Identifier: 19.2.4.2.4.2
Parent bin: Protein homeostasis > ubiquitin-proteasome system > membrane-associated protein degradation > ER-associated protein degradation (ERAD) > delivery to proteasome

Genes assigned to this bin (1):
- Aco024400
